# Butanoate metabolism - Roseivivax marinus
KEGG pathway rmh00650
Organism: Roseivivax marinus (Prokaryotes > Bacteria > Alphaproteobacteria > Roseivivax)
Derived from the reference map by orthology, which does not show that the pathway is active here.
Class: Metabolism > Carbohydrate metabolism

Ketone body biosynthesis, acetyl-CoA => acetoacetate/3-hydroxybutyrate/acetone (module M00088, partly present):
1) Acetyl-CoA <=> Acetoacetyl-CoA. 2 Acetyl-CoA <=> CoA + Acetoacetyl-CoA (R00238, EC 2.3.1.9). Catalysed by acetyl-CoA C-acetyltransferase: LVO79_01235, LVO79_03665, LVO79_07190, LVO79_15670, LVO79_19015.
2) Acetoacetyl-CoA + Acetyl-CoA => (S)-3-Hydroxy-3-methylglutaryl-CoA. Reaction R01978. No gene is listed for this step.
3) (S)-3-Hydroxy-3-methylglutaryl-CoA => Acetoacetate + Acetyl-CoA. (S)-3-Hydroxy-3-methylglutaryl-CoA <=> Acetyl-CoA + Acetoacetate (R01360, EC 4.1.3.4). Catalysed by hydroxymethylglutaryl-CoA lyase: LVO79_04120.
4) Acetoacetate <=> (R)-3-Hydroxybutanoate. (R)-3-Hydroxybutanoate + NAD+ <=> Acetoacetate + NADH + H+ (R01361, EC 1.1.1.30). Catalysed by 3-hydroxybutyrate dehydrogenase: LVO79_06555.
5) From the product of step 3: Acetoacetate => Acetone. Reaction R01366. No gene is listed for this step.

Further reactions:
  Succinate semialdehyde => Succinate. Succinate semialdehyde + NAD+ + H2O <=> Succinate + NADH + H+ (R00713, EC 1.2.1.16). Catalysed by succinate-semialdehyde dehydrogenase / glutarate-semialdehyde dehydrogenase: LVO79_16330, LVO79_17855.
  Succinate semialdehyde => Succinate. Succinate semialdehyde + NADP+ + H2O <=> Succinate + NADPH + H+ (R00714, EC 1.2.1.16, 1.2.1.79). Catalysed by succinate-semialdehyde dehydrogenase / glutarate-semialdehyde dehydrogenase: LVO79_16330, LVO79_17855.
  Acetoacetate <=> Acetoacetyl-CoA. Succinyl-CoA + Acetoacetate <=> Succinate + Acetoacetyl-CoA (R00410, EC 2.8.3.5). Catalysed by 3-oxoacid CoA-transferase subunit A: LVO79_12275; 3-oxoacid CoA-transferase subunit B: LVO79_12265.
  Succinate <=> Fumarate. Quinone + Succinate <=> Hydroquinone + Fumarate (R02164, EC 1.3.5.1). Catalysed by succinate dehydrogenase flavoprotein subunit: sdhA (LVO79_01090); succinate dehydrogenase iron-sulfur subunit: LVO79_01100; succinate dehydrogenase cytochrome b subunit: sdhC (LVO79_01080); succinate dehydrogenase membrane anchor subunit: sdhD (LVO79_01085).
  Pyruvate => (S)-2-Acetolactate. (S)-2-Acetolactate + CO2 <=> 2 Pyruvate (R00226, EC 2.2.1.6). Catalysed by acetolactate synthase I/II/III large subunit: LVO79_06665, LVO79_11220; acetolactate synthase I/III small subunit: ilvN (LVO79_06660).
  Diacetyl => (S)-Acetoin. Diacetyl + NADH + H+ <=> (S)-Acetoin + NAD+ (R09078, EC 1.1.1.304). Catalysed by meso-butanediol dehydrogenase / (S,S)-butanediol dehydrogenase / diacetyl reductase: LVO79_04825, LVO79_13245.
  (S)-Acetoin <=> (S,S)-Butane-2,3-diol. (S,S)-Butane-2,3-diol + NAD+ <=> (S)-Acetoin + NADH + H+ (R03707, EC 1.1.1.76). Catalysed by meso-butanediol dehydrogenase / (S,S)-butanediol dehydrogenase / diacetyl reductase: LVO79_04825, LVO79_13245.
  Crotonoyl-CoA <=> (S)-3-Hydroxybutanoyl-CoA. (S)-3-Hydroxybutanoyl-CoA <=> Crotonoyl-CoA + H2O (R03026, EC 4.2.1.150, 4.2.1.17). Catalysed by short-chain-enoyl-CoA hydratase: LVO79_18190; 3-hydroxyacyl-CoA dehydrogenase / enoyl-CoA hydratase / 3-hydroxybutyryl-CoA epimerase: LVO79_03660, LVO79_07195, LVO79_19020; 3-hydroxyacyl-CoA dehydrogenase / enoyl-CoA hydratase / 3-hydroxybutyryl-CoA epimerase / enoyl-CoA isomerase: LVO79_07205.
  (S)-3-Hydroxybutanoyl-CoA <=> Acetoacetyl-CoA. (S)-3-Hydroxybutanoyl-CoA + NAD+ <=> Acetoacetyl-CoA + NADH + H+ (R01975, EC 1.1.1.35). Catalysed by 3-hydroxyacyl-CoA dehydrogenase / enoyl-CoA hydratase / 3-hydroxybutyryl-CoA epimerase: LVO79_03660, LVO79_07195, LVO79_19020; 3-hydroxyacyl-CoA dehydrogenase / enoyl-CoA hydratase / 3-hydroxybutyryl-CoA epimerase / enoyl-CoA isomerase: LVO79_07205; 3-hydroxyacyl-CoA dehydrogenase: LVO79_16145.
  (S)-3-Hydroxybutanoyl-CoA <=> Acetoacetyl-CoA. (S)-3-Hydroxybutanoyl-CoA + NADP+ <=> Acetoacetyl-CoA + NADPH + H+ (R01976, EC 1.1.1.157). Catalysed by 3-hydroxybutyryl-CoA dehydrogenase: LVO79_12830.
  (S)-3-Hydroxybutanoyl-CoA <=> (R)-3-Hydroxybutanoyl-CoA (R03276, EC 5.1.2.3). Catalysed by 3-hydroxyacyl-CoA dehydrogenase / enoyl-CoA hydratase / 3-hydroxybutyryl-CoA epimerase: LVO79_03660, LVO79_07195, LVO79_19020; 3-hydroxyacyl-CoA dehydrogenase / enoyl-CoA hydratase / 3-hydroxybutyryl-CoA epimerase / enoyl-CoA isomerase: LVO79_07205.
  (R)-3-Hydroxybutanoyl-CoA <=> Acetoacetyl-CoA. (R)-3-Hydroxybutanoyl-CoA + NADP+ <=> Acetoacetyl-CoA + NADPH + H+ (R01977, EC 1.1.1.36). Catalysed by acetoacetyl-CoA reductase: phbB (LVO79_01225).
  (R)-3-Hydroxybutanoyl-CoA <=> Crotonoyl-CoA. (R)-3-Hydroxybutanoyl-CoA <=> Crotonoyl-CoA + H2O (R03027, EC 4.2.1.55). Catalysed by 3-hydroxybutyryl-CoA dehydratase: LVO79_14225.
  (R)-3-Hydroxybutanoyl-CoA <=> Poly-beta-hydroxybutyrate. n (R)-3-Hydroxybutanoyl-CoA <=> Poly-beta-hydroxybutyrate + n CoA (R04254, EC 2.3.1.304). Catalysed by poly[(R)-3-hydroxyalkanoate] polymerase subunit PhaC: phaC (LVO79_13805).
  Poly-beta-hydroxybutyrate <=> (R)-3-((R)-3-Hydroxybutanoyloxy)butanoate. Poly-beta-hydroxybutyrate + H2O <=> Poly[(R)-3-hydroxybutanoate]x + (R)-3-((R)-3-Hydroxybutanoyloxy)butanoate (R05118, EC 3.1.1.75). Catalysed by poly(3-hydroxybutyrate) depolymerase: phaZ (LVO79_13810).
  Maleic acid <=> Fumarate (R01087, EC 5.2.1.1). Catalysed by maleate isomerase: LVO79_09225.
  meso-2,3-Butanediol <=> (R)-Acetoin. meso-2,3-Butanediol + NAD+ <=> (R)-Acetoin + NADH + H+ (R10505, EC 1.1.1.-). Catalysed by meso-butanediol dehydrogenase / (S,S)-butanediol dehydrogenase / diacetyl reductase: LVO79_04825, LVO79_13245.
